Organism: Fimbriiglobus ruber. Proteins placed by automatic annotation (unreviewed entries).

Sub-pathway: 5-aminolevulinate from L-glutamyl-tRNA(Glu)
Step 1 of 2: glutamyl-tRNA reductase (EC 1.2.1.70). Genes: hemA (FRUB_05230, A0A225DFH2)
  (S)-4-amino-5-oxopentanoate + tRNA(Glu) + NADP(+) = L-glutamyl-tRNA(Glu) + NADPH + H(+) [RHEA:12344]
Step 2 of 2: glutamate-1-semialdehyde 2,1-aminomutase (EC 5.4.3.8). Genes: hemL (FRUB_09704, A0A225D031)
  (S)-4-amino-5-oxopentanoate = 5-aminolevulinate [RHEA:14265]

Sub-pathway: coproporphyrinogen-III from 5-aminolevulinate
Step 1 of 4: porphobilinogen synthase (EC 4.2.1.24). Genes: FRUB_06815 (A0A225DMP9)
  2 5-aminolevulinate = porphobilinogen + 2 H2O + H(+) [RHEA:24064]

Pathway: protoporphyrin-IX biosynthesis (porphyrin-containing compound metabolism) in Fimbriiglobus ruber.
